Organism: Punica granatum
Source: MapMan bin assignment (PLAZA 5.0)

Genes assigned to this bin (1):
- PGR042G1055

MapMan bin: RNA processing > organelle machinery > pre-mRNA splicing > plastidial RNA splicing > splicing factor (OTP51)
Identifier: 16.11.4.1.4
Parent bin: RNA processing > organelle machinery > pre-mRNA splicing > plastidial RNA splicing
